Xyloglucan biosynthesis

Organism: Oryza meridionalis
Source: Plant Reactome R-OME-5655101; GO: xyloglucan biosynthetic process (GO:0009969)

Inferred computationally, by protein orthology, from the curated rice pathway; names of forms and residue numbers follow that pathway's proteins.

Part of: Carbohydrate metabolism

Steps (the source gives no order; links and order are inferred where one step's product is used by another):

Step 1. (1->4)-beta-D-glucan + UDP-xyl -> GXGG xyloglucan + UDP
Equation: (1->4)-beta-D-glucan + UDP-Xyl -> GXGG xyloglucan + UDP
Compartment: Golgi lumen
Where:
  UDP-Xyl = UDP-alpha-D-xylose(2-)
  GXGG xyloglucan = GXGG xylogulcan
Followed by: step 2

Step 2. UDP-xyl + GXGG xyloglucan -> XXXG xyloglucan + UDP
Equation: 2 UDP-Xyl + GXGG xyloglucan -> XXXG xyloglucan + 2 H+ + 2 UDP
Compartment: Golgi lumen
Catalysed by: Xyloglucan Xylosyl transferase, xyloglucan 6-xylosyltransferase activity (EC 2.4.2.39)
Where:
  XXXG xyloglucan = XXXG xylogulcan
  Xyloglucan Xylosyl transferase = any of OMERI11G13100, OMERI04G06700, OMERI02G18920, OMERI03G13340, OMERI03G13310
Followed by: step 3

Step 3. XXXG xyloglucan + UDP-Gal -> XXLG xyloglucan + UDP
Equation: XXXG xyloglucan + UDP-Gal -> XXLG xyloglucan + UDP
Compartment: Golgi lumen
Catalysed by: OMERI03G03450, hexosyltransferase activity (EC 2.4.1)
Where:
  UDP-Gal = UDP-alpha-D-galactose(2-)
  XXLG xyloglucan = XXLG xylogulcan

Step 4. XLLG xyloglucan + GDP-fuc -> XLFG xyloglucan + GDP
Equation: XLLG xyloglucan + GDP-Fuc -> XLFG xyloglucan + GDP + H+
Compartment: Golgi lumen
Catalysed by: alpha-1,2-fucosyltransferase, 3-galactosyl-N-acetylglucosaminide 4-alpha-L-fucosyltransferase activity (EC 2.4.1.65)
Where:
  XLLG xyloglucan = XLLG xylogulcan
  GDP-Fuc = GDP-beta-L-fucose(2-)
  XLFG xyloglucan = XLFG xylogulcan
  alpha-1,2-fucosyltransferase = any of OMERI02G32060, OMERI03G03450, OMERI06G08250, OMERI06G08290, OMERI08G09060, OMERI09G10220

Participating genes (11): OMERI02G18920, OMERI02G32060, OMERI03G03450, OMERI03G13310, OMERI03G13340, OMERI04G06700, OMERI06G08250, OMERI06G08290, OMERI08G09060, OMERI09G10220, OMERI11G13100